Methylglyoxal degradation in Anaeromyxobacter diazotrophicus

Class: Secondary metabolite metabolism. Proteins placed by automatic annotation (unreviewed entries).

Sub-pathway: (R)-lactate from methylglyoxal
Step 1 of 2: lactoylglutathione lyase (EC 4.4.1.5). Genes: gloA (AMYX_28470, A0A7I9VNW2)
  (R)-S-lactoylglutathione = methylglyoxal + glutathione [RHEA:19069]
